Pathway: Nicotinate and nicotinamide metabolism - Candidatus Reidiella endopervernicosa
KEGG pathway rev00760
Organism: Candidatus Reidiella endopervernicosa (Prokaryotes > Bacteria > other Gammaproteobacteria > Reidiella)
Derived from the reference map by orthology, which does not show that the pathway is active here.
Class: Metabolism > Metabolism of cofactors and vitamins

NAD biosynthesis, aspartate => quinolinate => NAD (module M00115, complete in this genome)
1. L-Aspartate => Iminoaspartate. L-Aspartate + Oxygen <=> Iminoaspartate + Hydrogen peroxide (R00481, EC 1.4.3.16). Catalysed by L-aspartate oxidase: nadB (HUE57_12685).
2. Iminoaspartate => Quinolinate. Quinolinate + 2 H2O + Orthophosphate <=> Iminoaspartate + Glycerone phosphate (R04292, EC 2.5.1.72). Catalysed by quinolinate synthase: nadA (HUE57_15180).
3. Quinolinate => Nicotinate D-ribonucleotide. Nicotinate D-ribonucleotide + Diphosphate + CO2 <=> Quinolinate + 5-Phospho-alpha-D-ribose 1-diphosphate (R03348, EC 2.4.2.19). Catalysed by nicotinate-nucleotide pyrophosphorylase (carboxylating): nadC (HUE57_16480).
4. Nicotinate D-ribonucleotide <=> Deamino-NAD+. ATP + Nicotinate D-ribonucleotide <=> Diphosphate + Deamino-NAD+ (R03005, EC 2.7.7.18). Catalysed by nicotinate-nucleotide adenylyltransferase: nadD (HUE57_07395).
5. Deamino-NAD+ => NAD+. ATP + Deamino-NAD+ + L-Glutamine + H2O <=> AMP + Diphosphate + NAD+ + L-Glutamate (R00257, EC 6.3.5.1). Catalysed by NAD+ synthase (glutamine-hydrolysing): HUE57_15410.

Further reactions
- Succinate semialdehyde => Succinate. Succinate semialdehyde + NAD+ + H2O <=> Succinate + NADH + H+ (R00713, EC 1.2.1.16). Catalysed by succinate-semialdehyde dehydrogenase / glutarate-semialdehyde dehydrogenase: HUE57_00620.
- Succinate semialdehyde => Succinate. Succinate semialdehyde + NADP+ + H2O <=> Succinate + NADPH + H+ (R00714, EC 1.2.1.16, 1.2.1.79). Catalysed by succinate-semialdehyde dehydrogenase / glutarate-semialdehyde dehydrogenase: HUE57_00620.
- Nicotinate D-ribonucleotide => Nicotinate D-ribonucleoside. Nicotinate D-ribonucleotide + H2O <=> Nicotinate D-ribonucleoside + Orthophosphate (R03346, EC 3.1.3.5). Catalysed by 5'/3'-nucleotidase: surE (HUE57_12840).
- Nicotinamide D-ribonucleotide <=> NAD+. ATP + Nicotinamide D-ribonucleotide <=> Diphosphate + NAD+ (R00137, EC 2.7.7.18). Catalysed by nicotinate-nucleotide adenylyltransferase: nadD.
- NAD+ => NADP+. ATP + NAD+ <=> ADP + NADP+ (R00104, EC 2.7.1.23). Catalysed by NAD+ kinase: HUE57_09370.
- NAD+ <=> NADP+. NADPH + NAD+ <=> NADP+ + NADH (R00112, EC 1.6.1.1). Catalysed by NAD(P) transhydrogenase: sthA (HUE57_11960), sthA (HUE57_17960).
- Nicotinamide D-ribonucleotide => Nicotinate D-ribonucleotide. Nicotinamide D-ribonucleotide + H2O <=> Nicotinate D-ribonucleotide + Ammonia (R02322, EC 3.5.1.42). Catalysed by nicotinamide-nucleotide amidase: HUE57_14415.
- Nicotinamide D-ribonucleotide => Nicotinamide-beta-riboside. Nicotinamide D-ribonucleotide + H2O <=> Nicotinamide-beta-riboside + Orthophosphate (R02323, EC 3.1.3.5). Catalysed by 5'/3'-nucleotidase: surE.

Modules complete in this genome
- NAD biosynthesis, aspartate => quinolinate => NAD (M00115)
